Heme O biosynthesis in Tranquillimonas alkanivorans

Class: Porphyrin-containing compound metabolism. Proteins placed by automatic annotation (unreviewed entries).

Sub-pathway: heme O from protoheme
Step 1 of 1: heme o synthase (EC 2.5.1.141). Genes: ctaB (SAMN04488047_102112, A0A1I5M7B3)
  heme b + (2E,6E)-farnesyl diphosphate + H2O = Fe(II)-heme o + diphosphate [RHEA:28070]
